Protein biosynthesis > ribosome biogenesis > small ribosomal subunit (SSU) > SSU processome > pre-40S ribosomal subunit nuclear assembly > assembly factor (UTP11)
Selaginella moellendorffii, MapMan bin assignment (PLAZA 5.0)

Identifier: 17.1.3.2.1.12
Parent bin: Protein biosynthesis > ribosome biogenesis > small ribosomal subunit (SSU) > SSU processome > pre-40S ribosomal subunit nuclear assembly

Genes assigned to this bin (1):
- SMO367G0994
